Phytohormone action > cytokinin > biosynthesis
Cenchrus purpureus, MapMan bin assignment (PLAZA 5.0)

Identifier: 11.4.1
Parent bin: Phytohormone action > cytokinin
Child terms with annotated genes: Phytohormone action > cytokinin > biosynthesis > adenylate isopentenyltransferase (16); Phytohormone action > cytokinin > biosynthesis > cytokinin phosphoribohydrolase (29)

Phytohormone action > cytokinin > biosynthesis > adenylate isopentenyltransferase (16):
- GWHGAORA021071
- GWHGAORA044397
- GWHGAORA046943
- GWHGAORA020188
- GWHGAORA061514
- GWHGAORA038753
- GWHGAORA023198
- GWHGAORA035540
- GWHGAORA056298
- GWHGAORA039652
- GWHGAORA049533
- GWHGAORA050433
- GWHGAORA062272
- GWHGAORA046503
- GWHGAORA057791
- GWHGAORA003792

Phytohormone action > cytokinin > biosynthesis > cytokinin phosphoribohydrolase (29):
- GWHGAORA048458
- GWHGAORA022256
- GWHGAORA002034
- GWHGAORA004071
- GWHGAORA043799
- GWHGAORA003740
- GWHGAORA036490
- GWHGAORA004077
- GWHGAORA038701
- GWHGAORA039045
- GWHGAORA059910
- GWHGAORA024564
- GWHGAORA031833
- GWHGAORA018292
- GWHGAORA051351
- GWHGAORA018325
- GWHGAORA003722
- GWHGAORA052317
- GWHGAORA032560
- GWHGAORA050151
- GWHGAORA050184
- GWHGAORA062346
- GWHGAORA038679
- GWHGAORA022225
- GWHGAORA050150
- GWHGAORA031899
- GWHGAORA020632
- GWHGAORA044564
- GWHGAORA019290
